Pathway: Cysteine and methionine metabolism - Candidatus Thiothrix sulfatifontis
KEGG pathway tsj00270
Organism: Candidatus Thiothrix sulfatifontis (Prokaryotes > Bacteria > other Gammaproteobacteria > Thiothrix)
The steps and any description are KEGG's general ones. This genome's genes are matched to them by orthology.
Only part of this genome's gene assignments is listed here.
Class: Metabolism > Amino acid metabolism

[Methionine degradation (module M00035, partly present)]
(1) L-Methionine => S-Adenosyl-L-methionine. Orthophosphate + Diphosphate + S-Adenosyl-L-methionine <=> ATP + L-Methionine + H2O (R00177, EC 2.5.1.6). Catalysed by S-adenosylmethionine synthetase: metK (L3K52_04705).
(2) S-Adenosyl-L-methionine => S-Adenosyl-L-homocysteine. S-Adenosyl-L-methionine + DNA cytosine <=> S-Adenosyl-L-homocysteine + 5-Methylcytosine in DNA (R04858, EC 2.1.1.37). Catalysed by DNA (cytosine-5)-methyltransferase 1: dcm (L3K52_00830), dcm (L3K52_02030), dcm (L3K52_02735).
(3) S-Adenosyl-L-homocysteine => L-Homocysteine. S-Adenosyl-L-homocysteine + H2O <=> Adenosine + L-Homocysteine (R00192, EC 3.13.2.1). Catalysed by adenosylhomocysteinase: ahcY (L3K52_04700).
(4) L-Serine + L-Homocysteine => L-Cystathionine. Reaction R01290.

[Further reactions]
* S-Adenosyl-L-methionine => S-Adenosylmethioninamine. S-Adenosyl-L-methionine + H+ <=> S-Adenosylmethioninamine + CO2 (R00178, EC 4.1.1.50). Catalysed by S-adenosylmethionine decarboxylase: speD (L3K52_01920).
* S-Adenosylmethioninamine => 5'-Methylthioadenosine. S-Adenosylmethioninamine + Putrescine <=> 5'-Methylthioadenosine + Spermidine (R01920, EC 2.5.1.16). Catalysed by spermidine synthase: speE (L3K52_02725).
* 5'-Methylthioadenosine => S-Methyl-5-thio-D-ribose 1-phosphate. 5'-Methylthioadenosine + Orthophosphate <=> Adenine + S-Methyl-5-thio-D-ribose 1-phosphate (R01402, EC 2.4.2.28). Catalysed by purine-nucleoside/S-methyl-5'-thioadenosine phosphorylase / adenosine deaminase: pgeF (L3K52_15045).
* S-Methyl-5-thio-D-ribose 1-phosphate <=> S-Methyl-5-thio-D-ribulose 1-phosphate (R04420, EC 5.3.1.23). Catalysed by methylthioribose-1-phosphate isomerase: mtnA (L3K52_15730).
* 2,3-Diketo-5-methylthiopentyl-1-phosphate => 1,2-Dihydroxy-5-(methylthio)pent-1-en-3-one. 2,3-Diketo-5-methylthiopentyl-1-phosphate + H2O <=> 1,2-Dihydroxy-5-(methylthio)pent-1-en-3-one + Orthophosphate (R07395, EC 3.1.3.77). Catalysed by enolase-phosphatase E1: mtnC (L3K52_02000).
* 4-Phospho-L-aspartate => L-Aspartate 4-semialdehyde. L-Aspartate 4-semialdehyde + Orthophosphate + NADP+ <=> 4-Phospho-L-aspartate + NADPH + H+ (R02291, EC 1.2.1.11). Catalysed by aspartate-semialdehyde dehydrogenase: asd (L3K52_03630).
* L-Homocysteine => L-Methionine. 5-Methyltetrahydrofolate + L-Homocysteine <=> Tetrahydrofolate + L-Methionine (R00946, EC 2.1.1.13). Catalysed by 5-methyltetrahydrofolate--homocysteine methyltransferase: metH (L3K52_12105).
* L-Serine <=> O-Acetyl-L-serine. L-Serine + Acetyl-CoA <=> O-Acetyl-L-serine + CoA (R00586, EC 2.3.1.30). Catalysed by serine O-acetyltransferase: cysE (L3K52_08105), cysE (L3K52_08545).
* (S)-2-Aminobutanoate => gamma-L-Glutamyl-L-2-aminobutyrate. ATP + L-Glutamate + (S)-2-Aminobutanoate <=> ADP + Orthophosphate + gamma-L-Glutamyl-L-2-aminobutyrate (R10993, EC 6.3.2.2). Catalysed by glutamate---cysteine ligase: gshA (L3K52_01400).
* O-Succinyl-L-homoserine => L-Homocysteine. O-Succinyl-L-homoserine + Hydrogen sulfide <=> L-Homocysteine + Succinate (R01288, EC 2.5.1.-). Catalysed by O-succinylhomoserine sulfhydrylase: L3K52_08380.
* 3-Sulfino-L-alanine => 3-Sulfinylpyruvate. 3-Sulfino-L-alanine + 2-Oxoglutarate <=> 3-Sulfinylpyruvate + L-Glutamate (R02619, EC 2.6.1.1). Catalysed by aspartate aminotransferase: L3K52_11185.
* L-Cysteine <=> Mercaptopyruvate. L-Cysteine + 2-Oxoglutarate <=> Mercaptopyruvate + Glutamate (R00896, EC 2.6.1.1). Catalysed by aspartate aminotransferase: L3K52_11185.
* L-Cysteate <=> 3-Sulfopyruvate. L-Cysteate + 2-Oxoglutarate <=> 3-Sulfopyruvate + L-Glutamate (R02433, EC 2.6.1.1). Catalysed by aspartate aminotransferase: L3K52_11185.
* O-Phospho-L-serine <=> 3-Phosphonooxypyruvate. O-Phospho-L-serine + 2-Oxoglutarate <=> 3-Phosphonooxypyruvate + L-Glutamate (R04173, EC 2.6.1.52). Catalysed by phosphoserine aminotransferase: serC (L3K52_15800).
* O-Acetyl-L-serine => S-Sulfo-L-cysteine. O-Acetyl-L-serine + Thiosulfate <=> S-Sulfo-L-cysteine + Acetate (R03132, EC 2.5.1.144). Catalysed by S-sulfo-L-cysteine synthase (O-acetyl-L-serine-dependent): cysM (L3K52_15905).
